Viral myocarditis - Oryctolagus cuniculus (rabbit)
KEGG pathway ocu05416
Organism: Oryctolagus cuniculus (rabbit) (Eukaryotes > Animals > Mammals > Lagomorpha)
Genes are placed on KEGG's reference pathway by orthology. The organism may not use every step.
Class: Human Diseases > Cardiovascular disease

Myocarditis is a cardiac disease associated with inflammation and injury of the myocardium. It results from various etiologies, both noninfectious and infectious, but coxsackievirus B3 (CVB3) is still considered the dominant etiological agent. Myocarditis may be caused by direct cytopathic effects of virus, a pathologic immune response to persistent virus, or autoimmunity triggered by the viral infection. The virus enters the myocyte through internalization of the coxsackie-adenoviral receptor (CAR) and its coreceptor, decay-accelerating factor (DAF). Viral proteases cleave various proteins in the host cell. One example is viral protease 2A, which cleaves eukaryote initiation factor 4G (eIF4G) and the dystrophin protein, resulting in a complete shutdown of cap-dependent RNA translation and cytoskeletal destruction in infected cardiomyocytes, respectively. CVB3 also cleaves the member of the Bcl-2 family Bid, leading to apoptosis. CVB3 infection also induces the cleavage of cyclin D protein through a proteasome-dependent pathway, leading to the host cell-growth arrest. Viral infection and necrosis of myocytes may lead to the release of intracellular antigens, resulting in activation of self-reactive T cells. CVB infection is a significant cause of dilated cardiomyopathy (DCM) as well as myocarditis. Epidemiologically, myocarditis underlies a significant portion of patients with DCM.

## Interactions and regulation (reference wiring, genes placed by orthology)
Key: -> activation, -| inhibition, => induced expression, =| repressed expression, --- binding, -+- dissociation, ..> indirect effect, -/- lost interaction, ... state change.
LAMA2/LAMA1 --- DAG1
DAG1 --- DAG1
DAG1 --- DMD (missing interaction)
DAG1 --- the complex of SGCD + SGCG/SGCZ + SGCB + SGCA/SGCE
DMD --- ACTB/100008822 [ACTB_G1]/100341037 [ACTB_G1] (missing interaction)
RLA-DR-ALPHA group (RLA-DR-ALPHA, 100341358 [MHC2], Orcu-DQA, 100349408 [MHC2], 100349667 [MHC2], Orcu-DRB, RLA-DRB1, RLA-DQB, 100351416 [MHC2], RLA-DMA, 100352672 [MHC2], 100352927 [MHC2], RLA-DMB, 127482571 [MHC2]) -> 108178285 [TRAV]
CD55 -> FYN; ABL1/ABL2 (indirect effect)
FYN -> CAV1 (phosphorylation)
ABL1/ABL2 -> RAC1/RAC2
SSPN --- the complex of SGCD + SGCG/SGCZ + SGCB + SGCA/SGCE
CAV3 --- NOS1
NOS1 --- the complex of SNTA1/SNTB1/SNTB2 + DTNA + DMD
CD40LG -> CD40
RLA-A3 group (RLA-A3, 100328967 [MHC1], 100338822 [MHC1], 100339821 [MHC1], 100348995 [MHC1], 100349085 [MHC1], 100349247 [MHC1], 100349757 [MHC1], 100354611 [MHC1], 100355380 [MHC1]) -> 108178285 [TRAV]
CD80/CD86 -> CD28
ICAM1 -> ITGAL/ITGB2
CASP8 -> BID
BID -> CYCS group (CYCS, 100341050 [CYC], 100341515 [CYC], 100351037 [CYC], 100353673 [CYC], 100354468 [CYC], 100354724 [CYC], 100355084 [CYC], 100357329 [CYC], 100357840 [CYC], 103347723 [CYC], 108175836 [CYC], 108177422 [CYC], 108178730 [CYC], 127483320 [CYC]) (indirect effect)
CYCS group -> CASP9
CASP9 -> CASP3

## Genes
SSPN (100008714): sarcospan [K22194]
100008822: actin beta/gamma 1 [K05692]
CAV1 (100008837): caveolin-1 [K06278]
CASP3 (100008840): caspase 3 [K02187; EC 3.4.22.56]
CD28 (100008998): T-cell-specific surface glycoprotein CD28 precursor [K06470]
CD86 (100008999): T-lymphocyte activation antigen CD86 precursor [K05413]
IGGC (100009097): Ig gamma chain [K06856]
SGCA (100009178): alpha-sarcoglycan precursor [K12565]
SNTA1 (100009179): alpha-1-syntrophin [K24063]
SGCB (100009208): beta-sarcoglycan [K12566]
SGCG (100009214): gamma-sarcoglycan [K12564]
EIF4G2 (100009236): eukaryotic translation initiation factor 4 gamma 2 [K03260]
NOS1 (100009243): nitric oxide synthase 1 [K13240; EC 1.14.13.39]
ACTB (100009272): actin beta [K05692]
DAG1 (100009278): dystroglycan 1 precursor [K06265]
CD80 (100009377): T-lymphocyte activation antigen CD80 precursor [K05412]
EIF4G1 (100009384): eukaryotic translation initiation factor 4 gamma 1 [K03260]
MYH7 (100101566): myosin-7 [K17751]
CASP9 (100101592): caspase 9 [K04399; EC 3.4.22.62]
MYH6 (100125987): myosin-6 [K17751]
CXADR (100302411): coxsackievirus and adenovirus receptor precursor [K06788]
RLA-DR-ALPHA (100328929): major histocompatibility complex, class II, DR alpha precursor [K06752]
100328967: RLA class I histocompatibility antigen, alpha chain 19-1 precursor [K06751]
100338822: RLA class I histocompatibility antigen, alpha chain 11/11 [K06751]
ITGB2 (100339049): integrin subunit beta 2 [K06464]
FYN (100339741): FYN proto-oncogene, Src family tyrosine kinase [K05703; EC 2.7.10.2]
100339821: LOW QUALITY PROTEIN: RLA class I histocompatibility antigen, alpha chain 11/11 [K06751]
RAC1 (100339873): ras-related C3 botulinum toxin substrate 1 (rho family, small GTP binding protein Rac1) [K04392]
100341037: actin beta/gamma 1 [K05692]
100341050: cytochrome c-like [K08738]
CYCS (100341175): cytochrome c [K08738]
100341358: RLA class II histocompatibility antigen [K06752]
EIF4G3 (100341364): translation initiation factor 4G [K03260]
100341515: cytochrome c-like [K08738]
PRF1 (100342396): perforin 1 [K07818]
CAV3 (100342999): caveolin-3 [K12959]
Orcu-DQA (100343144): SLA class II histocompatibility antigen, DQ haplotype D alpha chain [K06752]
ICAM1 (100345640): intercellular adhesion molecule 1 [K06490]
ABL1 (100345909): ABL proto-oncogene 1, non-receptor tyrosine kinase [K06619; EC 2.7.10.2]
ABL2 (100348328): ABL proto-oncogene 2, non-receptor tyrosine kinase [K08887; EC 2.7.10.2]
CASP8 (100348477): caspase 8 [K04398; EC 3.4.22.61]
100348995: RLA class I histocompatibility antigen, alpha chain 11/11 isoform X16 [K06751]
100349085: RLA class I histocompatibility antigen, alpha chain 11/11 [K06751]
CD40 (100349106): CD40 molecule [K03160]
100349247: HLA class I histocompatibility antigen, B alpha chain isoform X2 [K06751]
100349408: HLA class II histocompatibility antigen [K06752]
SGCZ (100349537): zeta-sarcoglycan [K27062]
100349667: HLA class II histocompatibility antigen [K06752]
100349757: RLA class I histocompatibility antigen, alpha chain 11/11 [K06751]
Orcu-DRB (100350168): HLA class II histocompatibility antigen, DRB1-4 beta chain [K06752]
LAMA2 (100350500): laminin subunit alpha 2 [K05637]
RLA-DRB1 (100350656): HLA class II histocompatibility antigen, DRB1 beta chain [K06752]
100351037: cytochrome c-like [K08738]
RLA-DQB (100351163): HLA class II histocompatibility antigen, DQ beta 1 chain [K06752]
SGCD (100351233): delta-sarcoglycan [K12563]
DTNA (100351412): dystrobrevin alpha [K26998]
100351416: HLA class II histocompatibility antigen [K06752]
CD55 (100352186): complement decay-accelerating factor isoform X1 [K04006]
SGCE (100352334): epsilon-sarcoglycan [K27061]
RLA-DMA (100352415): histocompatibility antigen DM heterodimer heavy chain-like precursor [K06752]
100352672: HLA class II histocompatibility antigen [K06752]
100352927: RLA class II histocompatibility antigen [K06752]
IGHM (100352996): Ig heavy chain V-III region 23 [K06856]
100353328: Ig heavy chain V-II region SESS [K06856]
100353673: cytochrome c [K08738]
100354468: cytochrome c-like [K08738]
SNTB1 (100354514): beta-syntrophin [K24064]
100354611: H-2 class I histocompatibility antigen, Q10 alpha chain isoform X4 [K06751]
100354724: cytochrome c-like [K08738]
100355084: cytochrome c [K08738]
100355380: patr class I histocompatibility antigen, A-2 alpha chain isoform X2 [K06751]
DMD (100355731): dystrophin [K10366]
RLA-DMB (100355948): histocompatibility antigen DM heterodimer light chain-like precursor [K06752]
BID (100355991): BH3 interacting domain death agonist [K04726]
RLA-A3 (100356371): MHC class I antigen-like precursor [K06751]
RAC2 (100356520): ras-related C3 botulinum toxin substrate 2 (rho family, small GTP binding protein Rac2) [K07860]
ITGAL (100356927): integrin subunit alpha L [K05718]
100357329: cytochrome c [K08738]
LAMA1 (100357482): laminin subunit alpha 1 [K05637]
100357840: cytochrome c-like [K08738]
CD40LG (100358388): CD40 ligand [K03161]
IGHM (103347220): uncharacterized LOC103347220 [K06856]
103347723: cytochrome c-like [K08738]
SNTB2 (103348511): beta-syntrophin [K24064]
108175836: cytochrome c [K08738]
108177422: cytochrome c-like [K08738]
108178285: T cell receptor alpha chain V region [K10784]
108178730: cytochrome c-like [K08738]
127482571: MHC class II antigen [K06752]
127483320: cytochrome c [K08738]

## Diseases
Viral myocarditis (H00295)

## Related pathways
Proteasome; Cell cycle; Apoptosis; Cardiac muscle contraction; ECM-receptor interaction; Antigen processing and presentation; T cell receptor signaling pathway; Dilated cardiomyopathy

## References
Esfandiarei M and McManus BM. Molecular biology and pathogenesis of viral myocarditis. Annu Rev Pathol 3:127-55 (2008) doi:10.1146/annurev.pathmechdis.3.121806.151534
Badorff C and Knowlton KU. Dystrophin disruption in enterovirus-induced myocarditis and dilated cardiomyopathy: from bench to bedside. Med Microbiol Immunol 193:121-6 (2004) doi:10.1007/s00430-003-0189-7
Maekawa Y et al. Connecting the missing link between dilated cardiomyopathy and viral myocarditis: virus, cytoskeleton, and innate immunity. Circulation 115:5-8 (2007) doi:10.1161/CIRCULATIONAHA.106.670554
Pankuweit S et al. Pathophysiology of cardiac inflammation: molecular mechanisms. Herz 27:669-76 (2002) doi:10.1007/s00059-002-2421-4
Gao G and Luo H. The ubiquitin-proteasome pathway in viral infections. Can J Physiol Pharmacol 84:5-14 (2006) doi:10.1139/y05-144
Coyne CB and Bergelson JM. Virus-induced Abl and Fyn kinase signals permit coxsackievirus entry through epithelial tight junctions. Cell 124:119-31 (2006) doi:10.1016/j.cell.2005.10.035
Badorff C et al. Enteroviral cardiomyopathy: bad news for the dystrophin-glycoprotein complex. Herz 25:227-32 (2000) doi:10.1007/s000590050011
Knowlton KU. CVB infection and mechanisms of viral cardiomyopathy. Curr Top Microbiol Immunol 323:315-35 (2008) doi:10.1007/978-3-540-75546-3_15
Castellano G et al. Myocarditis and dilated cardiomyopathy: possible connections and treatments. J Cardiovasc Med (Hagerstown) 9:666-71 (2008) doi:10.2459/JCM.0b013e3282f3e9c2
Cooper LT Jr. Myocarditis. N Engl J Med 360:1526-38 (2009) doi:10.1056/NEJMra0800028
Kawai C. From myocarditis to cardiomyopathy: mechanisms of inflammation and cell death: learning from the past for the future. Circulation 99:1091-100 (1999) doi:10.1161/01.CIR.99.8.1091
Liu PP and Mason JW. Advances in the understanding of myocarditis. Circulation 104:1076-82 (2001) doi:10.1161/hc3401.095198
Mason JW. Myocarditis and dilated cardiomyopathy: an inflammatory link. Cardiovasc Res 60:5-10 (2003) doi:10.1016/S0008-6363(03)00437-1
Tam PE. Coxsackievirus myocarditis: interplay between virus and host in the pathogenesis of heart disease. Viral Immunol 19:133-46 (2006) doi:10.1089/vim.2006.19.133
